MapMan bin: Protein translocation > endoplasmic reticulum > GET post-translational insertion system
Species: Medicago truncatula
Database: MapMan bin assignment (PLAZA 5.0)
Identifier: 23.3.2
Parent bin: Protein translocation > endoplasmic reticulum
Child terms with annotated genes: Protein translocation > endoplasmic reticulum > GET post-translational insertion system > component GET3 (1); Protein translocation > endoplasmic reticulum > GET post-translational insertion system > component GET1 (1); Protein translocation > endoplasmic reticulum > GET post-translational insertion system > GET4-GET5 scaffold subcomplex (2)

Protein translocation > endoplasmic reticulum > GET post-translational insertion system > component GET3 (1):
- Medtr8g032880

Protein translocation > endoplasmic reticulum > GET post-translational insertion system > component GET1 (1):
- Medtr8g073600

Protein translocation > endoplasmic reticulum > GET post-translational insertion system > GET4-GET5 scaffold subcomplex (2):
Medtr1g030300, Medtr1g095910
